Vesicle trafficking > regulation of membrane tethering and fusion > RAB-GTPase activities > D-class RAB GTPase
Galdieria sulphuraria, MapMan bin assignment (Mercator4 X4, Ensembl Plants 39)

Identifier: 22.9.1.4
Parent bin: Vesicle trafficking > regulation of membrane tethering and fusion > RAB-GTPase activities

Genes assigned to this bin (1):
- Gasu_58900 (Rab family, other)
